Regulon: Gorai.009G051000 targets
Species: Gossypium raimondii
Database: PlantRegMap
Method: promoter scan with the factor's binding motif, no further support

Genes with the motif in their promoter (705):
Gorai.001G003600 Gorai.001G005200 Gorai.001G006100 Gorai.001G016100 Gorai.001G025700 Gorai.001G028200 Gorai.001G038300 Gorai.001G038900 Gorai.001G045700 Gorai.001G050500 Gorai.001G051900 Gorai.001G061200 Gorai.001G074000 Gorai.001G092100 Gorai.001G096700 Gorai.001G100700 Gorai.001G102000 Gorai.001G112400 Gorai.001G114700 Gorai.001G116400 Gorai.001G117900 Gorai.001G119600 Gorai.001G127100 Gorai.001G130500 Gorai.001G135900
Gorai.001G136800 Gorai.001G141700 Gorai.001G144400 Gorai.001G146800 Gorai.001G174600 Gorai.001G175100 Gorai.001G177700 Gorai.001G186600 Gorai.001G188400 Gorai.001G191000 Gorai.001G199300 Gorai.001G201800 Gorai.001G201900 Gorai.001G204100 Gorai.001G204200 Gorai.001G204900 Gorai.001G217800 Gorai.001G225300 Gorai.001G230300 Gorai.001G232300 Gorai.001G233500 Gorai.001G237900 Gorai.001G243400 Gorai.001G244400 Gorai.001G249400
Gorai.001G253400 Gorai.001G259100 Gorai.001G264100 Gorai.002G002500 Gorai.002G009200 Gorai.002G011800 Gorai.002G019900 Gorai.002G023200 Gorai.002G025500 Gorai.002G030100 Gorai.002G030500 Gorai.002G037800 Gorai.002G057500 Gorai.002G078600 Gorai.002G096600 Gorai.002G100000 Gorai.002G105900 Gorai.002G111600 Gorai.002G120800 Gorai.002G125300 Gorai.002G128400 Gorai.002G131600 Gorai.002G135100 Gorai.002G135800 Gorai.002G144000
Gorai.002G150500 Gorai.002G166700 Gorai.002G171800 Gorai.002G172700 Gorai.002G174100 Gorai.002G183500 Gorai.002G184200 Gorai.002G184500 Gorai.002G190100 Gorai.002G191000 Gorai.002G202400 Gorai.002G206100 Gorai.002G209500 Gorai.002G209600 Gorai.002G216000 Gorai.002G224300 Gorai.002G230600 Gorai.002G233800 Gorai.002G235200 Gorai.002G245600 Gorai.002G249200 Gorai.002G250300 Gorai.002G253800 Gorai.002G263900 Gorai.003G000400
Gorai.003G003000 Gorai.003G009600 Gorai.003G013300 Gorai.003G013600 Gorai.003G023900 Gorai.003G035500 Gorai.003G037000 Gorai.003G037300 Gorai.003G055800 Gorai.003G060200 Gorai.003G061700 Gorai.003G086300 Gorai.003G096500 Gorai.003G107300 Gorai.003G113600 Gorai.003G118100 Gorai.003G122100 Gorai.003G124400 Gorai.003G129000 Gorai.003G134000 Gorai.003G134700 Gorai.003G138600 Gorai.003G151100 Gorai.003G158200 Gorai.003G158300
Gorai.003G160500 Gorai.003G162400 Gorai.003G165900 Gorai.003G166900 Gorai.003G171400 Gorai.003G175300 Gorai.003G183100 Gorai.004G008900 Gorai.004G018600 Gorai.004G044700 Gorai.004G050500 Gorai.004G064200 Gorai.004G067400 Gorai.004G072300 Gorai.004G074400 Gorai.004G079000 Gorai.004G079200 Gorai.004G080100 Gorai.004G083400 Gorai.004G085700 Gorai.004G103500 Gorai.004G105500 Gorai.004G110500 Gorai.004G115800 Gorai.004G117100
Gorai.004G132400 Gorai.004G133400 Gorai.004G140000 Gorai.004G146800 Gorai.004G160400 Gorai.004G166400 Gorai.004G172900 Gorai.004G173100 Gorai.004G176600 Gorai.004G189100 Gorai.004G193100 Gorai.004G193400 Gorai.004G208500 Gorai.004G209900 Gorai.004G219100 Gorai.004G241800 Gorai.004G245000 Gorai.004G255000 Gorai.004G256700 Gorai.004G259400 Gorai.004G268000 Gorai.004G283300 Gorai.004G293200 Gorai.005G000500 Gorai.005G008800
Gorai.005G009200 Gorai.005G015300 Gorai.005G021300 Gorai.005G036200 Gorai.005G039100 Gorai.005G051000 Gorai.005G051200 Gorai.005G056000 Gorai.005G057100 Gorai.005G060500 Gorai.005G061600 Gorai.005G079200 Gorai.005G088200 Gorai.005G094800 Gorai.005G102400 Gorai.005G108200 Gorai.005G109200 Gorai.005G109900 Gorai.005G112000 Gorai.005G112400 Gorai.005G113600 Gorai.005G117500 Gorai.005G121300 Gorai.005G124800 Gorai.005G127900
Gorai.005G130800 Gorai.005G140300 Gorai.005G146100 Gorai.005G148100 Gorai.005G151300 Gorai.005G152900 Gorai.005G165500 Gorai.005G182800 Gorai.005G193700 Gorai.005G199800 Gorai.005G200300 Gorai.005G205500 Gorai.005G211500 Gorai.005G220500 Gorai.005G223800 Gorai.005G228400 Gorai.005G228500 Gorai.005G229300 Gorai.005G232500 Gorai.005G234100 Gorai.005G244600 Gorai.005G253200 Gorai.005G260100 Gorai.005G265300 Gorai.005G269100
Gorai.005G269200 Gorai.006G006800 Gorai.006G008100 Gorai.006G008500 Gorai.006G011300 Gorai.006G012900 Gorai.006G014100 Gorai.006G024700 Gorai.006G024800 Gorai.006G037700 Gorai.006G046800 Gorai.006G049400 Gorai.006G050300 Gorai.006G052900 Gorai.006G056200 Gorai.006G059900 Gorai.006G065100 Gorai.006G066700 Gorai.006G066800 Gorai.006G071200 Gorai.006G071700 Gorai.006G072600 Gorai.006G075900 Gorai.006G085400 Gorai.006G089400
Gorai.006G091500 Gorai.006G099700 Gorai.006G103200 Gorai.006G119600 Gorai.006G123200 Gorai.006G127900 Gorai.006G131600 Gorai.006G134800 Gorai.006G151200 Gorai.006G151900 Gorai.006G154500 Gorai.006G154900 Gorai.006G158500 Gorai.006G160100 Gorai.006G167800 Gorai.006G169500 Gorai.006G178900 Gorai.006G179800 Gorai.006G181900 Gorai.006G195700 Gorai.006G196000 Gorai.006G202700 Gorai.006G220100 Gorai.006G220400 Gorai.006G228000
Gorai.006G229500 Gorai.006G232300 Gorai.006G241600 Gorai.006G257200 Gorai.006G257900 Gorai.006G261200 Gorai.006G262400 Gorai.006G264900 Gorai.007G001800 Gorai.007G003000 Gorai.007G010700 Gorai.007G011400 Gorai.007G011800 Gorai.007G012300 Gorai.007G017100 Gorai.007G017400 Gorai.007G023900 Gorai.007G027400 Gorai.007G034800 Gorai.007G042400 Gorai.007G044300 Gorai.007G046100 Gorai.007G048300 Gorai.007G054700 Gorai.007G058700
Gorai.007G059700 Gorai.007G069700 Gorai.007G074400 Gorai.007G080800 Gorai.007G081400 Gorai.007G081700 Gorai.007G084500 Gorai.007G090400 Gorai.007G090700 Gorai.007G104100 Gorai.007G120500 Gorai.007G132200 Gorai.007G133300 Gorai.007G143000 Gorai.007G148800 Gorai.007G149700 Gorai.007G149800 Gorai.007G150600 Gorai.007G151200 Gorai.007G162100 Gorai.007G172500 Gorai.007G172600 Gorai.007G182000 Gorai.007G189800 Gorai.007G192600
Gorai.007G192700 Gorai.007G194900 Gorai.007G195000 Gorai.007G198400 Gorai.007G204600 Gorai.007G215000 Gorai.007G216800 Gorai.007G217300 Gorai.007G227700 Gorai.007G232200 Gorai.007G232700 Gorai.007G235300 Gorai.007G246300 Gorai.007G246500 Gorai.007G251300 Gorai.007G251400 Gorai.007G265100 Gorai.007G274900 Gorai.007G279100 Gorai.007G285900 Gorai.007G288500 Gorai.007G296800 Gorai.007G296900 Gorai.007G301100 Gorai.007G308700
Gorai.007G311600 Gorai.007G321000 Gorai.007G321100 Gorai.007G332200 Gorai.007G342500 Gorai.007G344500 Gorai.007G345200 Gorai.007G346800 Gorai.007G351700 Gorai.007G364200 Gorai.008G000400 Gorai.008G008500 Gorai.008G011300 Gorai.008G012800 Gorai.008G021000 Gorai.008G042200 Gorai.008G053700 Gorai.008G076400 Gorai.008G079800 Gorai.008G079900 Gorai.008G087400 Gorai.008G091700 Gorai.008G092300 Gorai.008G092900 Gorai.008G095700
Gorai.008G099400 Gorai.008G100000 Gorai.008G101500 Gorai.008G104300 Gorai.008G104500 Gorai.008G105000 Gorai.008G107000 Gorai.008G107900 Gorai.008G109400 Gorai.008G114500 Gorai.008G118300 Gorai.008G120200 Gorai.008G136400 Gorai.008G142400 Gorai.008G142900 Gorai.008G150200 Gorai.008G150900 Gorai.008G164400 Gorai.008G166400 Gorai.008G176800 Gorai.008G182700 Gorai.008G186500 Gorai.008G192800 Gorai.008G197900 Gorai.008G214200
Gorai.008G215300 Gorai.008G221400 Gorai.008G221900 Gorai.008G225100 Gorai.008G230900 Gorai.008G235300 Gorai.008G238000 Gorai.008G243900 Gorai.008G248200 Gorai.008G248600 Gorai.008G255600 Gorai.008G259300 Gorai.008G269900 Gorai.008G274400 Gorai.008G280500 Gorai.008G282800 Gorai.008G287300 Gorai.008G295800 Gorai.009G010900 Gorai.009G022500 Gorai.009G023500 Gorai.009G025900 Gorai.009G037200 Gorai.009G039300 Gorai.009G047900
Gorai.009G051600 Gorai.009G052500 Gorai.009G055000 Gorai.009G063100 Gorai.009G063200 Gorai.009G069000 Gorai.009G069700 Gorai.009G070700 Gorai.009G082100 Gorai.009G084300 Gorai.009G086800 Gorai.009G092500 Gorai.009G096600 Gorai.009G101000 Gorai.009G101100 Gorai.009G103400 Gorai.009G104800 Gorai.009G111900 Gorai.009G112400 Gorai.009G114300 Gorai.009G114500 Gorai.009G115700 Gorai.009G127600 Gorai.009G142000 Gorai.009G161500
Gorai.009G165000 Gorai.009G173900 Gorai.009G176400 Gorai.009G181100 Gorai.009G189100 Gorai.009G193400 Gorai.009G201500 Gorai.009G204400 Gorai.009G206600 Gorai.009G223800 Gorai.009G224400 Gorai.009G232900 Gorai.009G234400 Gorai.009G236300 Gorai.009G242900 Gorai.009G243200 Gorai.009G244300 Gorai.009G247500 Gorai.009G248300 Gorai.009G250000 Gorai.009G268800 Gorai.009G272800 Gorai.009G275200 Gorai.009G280500 Gorai.009G282300
Gorai.009G289700 Gorai.009G293700 Gorai.009G297700 Gorai.009G302200 Gorai.009G310400 Gorai.009G315000 Gorai.009G316700 Gorai.009G318200 Gorai.009G321100 Gorai.009G322600 Gorai.009G328200 Gorai.009G330700 Gorai.009G333200 Gorai.009G340700 Gorai.009G341100 Gorai.009G347500 Gorai.009G349500 Gorai.009G359700 Gorai.009G375700 Gorai.009G398500 Gorai.009G399900 Gorai.009G401300 Gorai.009G413900 Gorai.009G414000 Gorai.009G417500
Gorai.009G419500 Gorai.009G421500 Gorai.009G423000 Gorai.009G423900 Gorai.009G424700 Gorai.009G427500 Gorai.009G427900 Gorai.009G428000 Gorai.009G440000 Gorai.009G445300 Gorai.009G454200 Gorai.009G455600 Gorai.009G456400 Gorai.010G000600 Gorai.010G015100 Gorai.010G017000 Gorai.010G017300 Gorai.010G018200 Gorai.010G034800 Gorai.010G037300 Gorai.010G049400 Gorai.010G052900 Gorai.010G053200 Gorai.010G056500 Gorai.010G058400
Gorai.010G058500 Gorai.010G070100 Gorai.010G073100 Gorai.010G073300 Gorai.010G073600 Gorai.010G076700 Gorai.010G082000 Gorai.010G086000 Gorai.010G095400 Gorai.010G105500 Gorai.010G108300 Gorai.010G109200 Gorai.010G111900 Gorai.010G124500 Gorai.010G129300 Gorai.010G134700 Gorai.010G137900 Gorai.010G140200 Gorai.010G142200 Gorai.010G149700 Gorai.010G155400 Gorai.010G157100 Gorai.010G160600 Gorai.010G161800 Gorai.010G162500
Gorai.010G164400 Gorai.010G191500 Gorai.010G194100 Gorai.010G200900 Gorai.010G202100 Gorai.010G202600 Gorai.010G222600 Gorai.010G234000 Gorai.010G252800 Gorai.010G255300 Gorai.011G000400 Gorai.011G002800 Gorai.011G005200 Gorai.011G022100 Gorai.011G022800 Gorai.011G027000 Gorai.011G028900 Gorai.011G034100 Gorai.011G035600 Gorai.011G036100 Gorai.011G037400 Gorai.011G038600 Gorai.011G039100 Gorai.011G040700 Gorai.011G042600
Gorai.011G045700 Gorai.011G048700 Gorai.011G049500 Gorai.011G051800 Gorai.011G052100 Gorai.011G065000 Gorai.011G065700 Gorai.011G070600 Gorai.011G071800 Gorai.011G074400 Gorai.011G075200 Gorai.011G077200 Gorai.011G077300 Gorai.011G081700 Gorai.011G085200 Gorai.011G095900 Gorai.011G098500 Gorai.011G112400 Gorai.011G112700 Gorai.011G118900 Gorai.011G119800 Gorai.011G121700 Gorai.011G124600 Gorai.011G127300 Gorai.011G127400
Gorai.011G131600 Gorai.011G134400 Gorai.011G137900 Gorai.011G142200 Gorai.011G149400 Gorai.011G154700 Gorai.011G155800 Gorai.011G163200 Gorai.011G167200 Gorai.011G169600 Gorai.011G175700 Gorai.011G176900 Gorai.011G179000 Gorai.011G189200 Gorai.011G190700 Gorai.011G193500 Gorai.011G202500 Gorai.011G222500 Gorai.011G230200 Gorai.011G240000 Gorai.011G242500 Gorai.011G255100 Gorai.011G256600 Gorai.011G266300 Gorai.011G276600
Gorai.011G279500 Gorai.011G289900 Gorai.011G290500 Gorai.011G294900 Gorai.012G005400 Gorai.012G011200 Gorai.012G017900 Gorai.012G023300 Gorai.012G036600 Gorai.012G039800 Gorai.012G061100 Gorai.012G069000 Gorai.012G080300 Gorai.012G080600 Gorai.012G082400 Gorai.012G088500 Gorai.012G089500 Gorai.012G104000 Gorai.012G105300 Gorai.012G106000 Gorai.012G121100 Gorai.012G124400 Gorai.012G129400 Gorai.012G136700 Gorai.012G156100
Gorai.012G165200 Gorai.013G000300 Gorai.013G003000 Gorai.013G020800 Gorai.013G024800 Gorai.013G049800 Gorai.013G052200 Gorai.013G053200 Gorai.013G053500 Gorai.013G067100 Gorai.013G071400 Gorai.013G072200 Gorai.013G079400 Gorai.013G082000 Gorai.013G087800 Gorai.013G092000 Gorai.013G092200 Gorai.013G093600 Gorai.013G098100 Gorai.013G099200 Gorai.013G105700 Gorai.013G107500 Gorai.013G107700 Gorai.013G109600 Gorai.013G113000
Gorai.013G116200 Gorai.013G117900 Gorai.013G118200 Gorai.013G124000 Gorai.013G126100 Gorai.013G129300 Gorai.013G141500 Gorai.013G143600 Gorai.013G144900 Gorai.013G154100 Gorai.013G156400 Gorai.013G158000 Gorai.013G160800 Gorai.013G165600 Gorai.013G165900 Gorai.013G186600 Gorai.013G191400 Gorai.013G191600 Gorai.013G205700 Gorai.013G206200 Gorai.013G208300 Gorai.013G216700 Gorai.013G241400 Gorai.013G246900 Gorai.013G249200
Gorai.013G264900 Gorai.N001000 Gorai.N001600 Gorai.N017900 Gorai.N027300
